Pathway: Novobiocin biosynthesis - Rufibacter radiotolerans
KEGG pathway ruf00401
Organism: Rufibacter radiotolerans (Prokaryotes > Bacteria > Bacteroidota > Rufibacter)
Derived from the reference map by orthology, which does not show that the pathway is active here.
Class: Metabolism > Biosynthesis of other secondary metabolites

Reactions:
* L-Tyrosine <=> 3-(4-Hydroxyphenyl)pyruvate. L-Tyrosine + 2-Oxoglutarate <=> 3-(4-Hydroxyphenyl)pyruvate + L-Glutamate (R00734, EC 2.6.1.1, 2.6.1.9). Catalysed by aspartate aminotransferase: TH63_03175, TH63_08505; histidinol-phosphate aminotransferase: TH63_07815.
* Prephenate => 3-(4-Hydroxyphenyl)pyruvate. Prephenate + NAD+ <=> 3-(4-Hydroxyphenyl)pyruvate + CO2 + NADH + H+ (R01728, EC 1.3.1.12). Catalysed by prephenate dehydrogenase: TH63_04440.

Compounds on the reference map, across all species:
L-Tyrosine; L-Proline; Prephenate; 3-(4-Hydroxyphenyl)pyruvate; Coumermycin A1; Novobiocin; Clorobiocin; 3-Dimethylallyl-4-hydroxyphenylpyruvate; 3-Dimethylallyl-4-hydroxymandelic acid; 3-Dimethylallyl-4-hydroxybenzoate; 3-Dimethylallyl-4-hydroxybenzaldehyde; 3-Dimethylallyl-beta-hydroxy-L-tyrosyl-[pcp]; L-Tyrosyl-[pcp]; beta-Hydroxy-L-tyrosyl-[pcp]; beta-Keto-L-tyrosyl-[pcp]; 2-Hydroxy-beta-keto-L-tyrosyl-[pcp]; 3-Amino-4,7-dihydroxycoumarin; 3-Amino-4,7-dihydroxy-8-chlorocoumarin; L-Prolyl-[pcp]; Chlorobiocic acid; Novclobiocin 105; Novclobiocin 104; Novobiocic acid; Demethyldecarbamoylnovobiocin; Decarbamoylnovobiocin; 3-Methylpyrrole-2,4-dicarboxylic acid; Coumermic acid; Coumermycin D; dTDP-5-dimethyl-L-lyxose; Pyrrole-2-carbonyl-[pcp]; 8-Demethylnovobiocic acid; 5-[[(4,7-Dihydroxy-2-oxo-2H-1-benzopyran-3-yl)amino]carbonyl]-4-methyl-1H-pyrrole-3-carboxylate

Related pathways:
* Arginine and proline metabolism; Phenylalanine, tyrosine and tryptophan biosynthesis; Polyketide sugar unit biosynthesis
